Organism: Ectopseudomonas toyotomiensis. Proteins placed by automatic annotation (unreviewed entries).

Sub-pathway: ADP-L-glycero-beta-D-manno-heptose from D-glycero-beta-D-manno-heptose 7-phosphate
Step 1 of 4: D-glycero-beta-D-manno-heptose-7-phosphate kinase (EC 2.7.1.167); D-glycero-beta-D-manno-heptose 1-phosphate adenylyltransferase (EC 2.7.7.70). Genes: hldE (SAMN05216177_102414, A0A1I5PPY0)
  D-glycero-beta-D-manno-heptose 7-phosphate + ATP = D-glycero-beta-D-manno-heptose 1,7-bisphosphate + ADP + H(+) [RHEA:27473]
  D-glycero-beta-D-manno-heptose 1-phosphate + ATP + H(+) = ADP-D-glycero-beta-D-manno-heptose + diphosphate [RHEA:27465]

Pathway: ADP-L-glycero-beta-D-manno-heptose biosynthesis (nucleotide-sugar biosynthesis) in Ectopseudomonas toyotomiensis.
